Galactose metabolism in Pontivivens marinum

Class: Carbohydrate metabolism. Proteins placed by automatic annotation (unreviewed entries).

Member: UDP-glucose 4-epimerase (EC 5.1.3.2). Genes: SAMN06273572_11121 (A0A2C9CVZ7)
  UDP-alpha-D-glucose = UDP-alpha-D-galactose [RHEA:22168]
